A KEGG organism pathway
Organism: Actinidia eriantha (wild kiwifruit) (Eukaryotes > Plants > Eudicots > Actinidiaceae)
Genes are placed on KEGG's reference pathway by orthology. The organism may not use every step.

Reactions:
  1-Methylxanthine => 1-Methyluric acid. 1-Methylxanthine + H2O + Oxygen <=> 1-Methyluric acid + Hydrogen peroxide (R07942, EC 1.17.3.2). Catalysed by xanthine dehydrogenase/oxidase: 130770040.
  1,3,7-Trimethyluric acid => 3,6,8-Trimethylallantoin. 1,3,7-Trimethyluric acid + Oxygen + 2 H2O <=> 3,6,8-Trimethylallantoin + CO2 + Hydrogen peroxide (R07981, EC 1.7.3.3). Catalysed by urate oxidase: 130753430.
  1,7-Dimethylxanthine => 1,7-Dimethyluric acid. 1,7-Dimethylxanthine + Oxygen + H2O <=> 1,7-Dimethyluric acid + Hydrogen peroxide (R07977, EC 1.17.3.2). Catalysed by xanthine dehydrogenase/oxidase: 130770040.
  Theobromine => 3,7-Dimethyluric acid. Theobromine + H2O + Oxygen <=> 3,7-Dimethyluric acid + Hydrogen peroxide (R07978, EC 1.17.3.2). Catalysed by xanthine dehydrogenase/oxidase: 130770040.
  7-Methylxanthine => 7-Methyluric acid. 7-Methylxanthine + Oxygen + H2O <=> 7-Methyluric acid + Hydrogen peroxide (R07979, EC 1.17.3.2). Catalysed by xanthine dehydrogenase/oxidase: 130770040.

The pathway described above: Caffeine metabolism - Actinidia eriantha (wild kiwifruit)
KEGG pathway aew00232
Class: Metabolism > Biosynthesis of other secondary metabolites
